# RNA biosynthesis > RNA polymerase II-dependent transcription > transcription co-activation > MEDIATOR complex > middle module > component MED7

Organism: Brassica rapa
Source: MapMan bin assignment (PLAZA 5.0)

Genes assigned to this bin (2):
- BraA02t04750Z
- BraA10t45308Z

Identifier: 15.3.4.4.2.2
Parent bin: RNA biosynthesis > RNA polymerase II-dependent transcription > transcription co-activation > MEDIATOR complex > middle module
